Gut microbiome atlas model msp_1108: Transport
Organism: unclassified Bacteroidales (metagenomic species pangenome msp_1108)
143 reactions.
The model file names no subsystems; reactions are grouped by the subsystem or pathway that their identifiers have in BiGG, VMH, KEGG or MetaCyc, so a group may be only a fragment of its pathway.

1. cytochrome-c oxidase (2 protons translocated), EC 1.9.3.1
   0.5 O2 [cytosol] + 4 H+ [cytosol] + 2 Cytochrome c2+ [cytosol] → H2O [cytosol] + 2 Cytochrome c3+ [cytosol] + 2 H+ [extracellularC]

2. t_Cl
   Cl- [boundary] ⇌ Cl- [cytosol]

3. t_Sulfate
   Sulfate [boundary] ⇌ Sulfate [cytosol]

4. t_Cu2+
   Cu2+ [boundary] ⇌ Cu2+ [cytosol]

5. t_Mg
   Mg [boundary] ⇌ Mg [cytosol]

6. t_Ca2+
   Ca2+ [boundary] ⇌ Ca2+ [cytosol]

7. t_NH3
   NH3 [boundary] ⇌ NH3 [cytosol]

8. t_H2O
   H2O [boundary] ⇌ H2O [cytosol]

9. t_Biomass
   Biomass [boundary] ⇌ Biomass [cytosol]

10. t_D-Lactate
   D-Lactate [boundary] ⇌ D-Lactate [cytosol]

11. t_Formate
   Formate [boundary] ⇌ Formate [cytosol]

12. t_H2
   H2 [boundary] ⇌ H2 [cytosol]

13. t_Nitrite
   Nitrite [boundary] ⇌ Nitrite [cytosol]

14. t_Phosphate
   Phosphate [boundary] ⇌ Phosphate [cytosol]

15. t_Propionate
   Propionate [boundary] ⇌ Propionate [cytosol]

16. t_O2
   O2 [boundary] ⇌ O2 [cytosol]

17. t_D-Glucose
   D-Glucose [boundary] ⇌ D-Glucose [cytosol]

18. t_CO2
   CO2 [boundary] ⇌ CO2 [cytosol]

19. t_Acetate
   Acetate [boundary] ⇌ Acetate [cytosol]

20. t_Succinate
   Succinate [boundary] ⇌ Succinate [cytosol]

21. t_H2S
   H2S [boundary] ⇌ H2S [cytosol]

22. t_Fe2
   Fe2+ [boundary] ⇌ Fe2+ [cytosol]

23. t_fe3
   fe3 [boundary] ⇌ fe3 [cytosol]

24. t_Acetaldehyde
   Acetaldehyde [boundary] ⇌ Acetaldehyde [cytosol]

25. t_Adenosine
   Adenosine [boundary] ⇌ Adenosine [cytosol]

26. t_AMP
   AMP [boundary] ⇌ AMP [cytosol]

27. t_Amylotriose
   Amylotriose [boundary] ⇌ Amylotriose [cytosol]

28. t_BIOT
   BIOT [boundary] ⇌ BIOT [cytosol]

29. t_Choline
   Choline [boundary] ⇌ Choline [cytosol]

30. t_Cytidine
   Cytidine [boundary] ⇌ Cytidine [cytosol]

31. t_Cytosine
   Cytosine [boundary] ⇌ Cytosine [cytosol]

32. t_DAlanine
   D-Alanine [boundary] ⇌ D-Alanine [cytosol]

33. t_Deoxyadenosine
   Deoxyadenosine [boundary] ⇌ Deoxyadenosine [cytosol]

34. t_Deoxycytidine
   Deoxycytidine [boundary] ⇌ Deoxycytidine [cytosol]

35. t_Deoxyguanosine
   Deoxyguanosine [boundary] ⇌ Deoxyguanosine [cytosol]

36. t_Deoxyinosine
   Deoxyinosine [boundary] ⇌ Deoxyinosine [cytosol]

37. t_Deoxyuridine
   Deoxyuridine [boundary] ⇌ Deoxyuridine [cytosol]

38. t_DRibose
   D-Ribose [boundary] ⇌ D-Ribose [cytosol]

39. t_DSerine
   D-Serine [boundary] ⇌ D-Serine [cytosol]

40. t_Glycerol
   Glycerol [boundary] ⇌ Glycerol [cytosol]

41. t_GSH
   GSH [boundary] ⇌ GSH [cytosol]

42. t_Guanine
   Guanine [boundary] ⇌ Guanine [cytosol]

43. t_H2S2O3
   H2S2O3 [boundary] ⇌ H2S2O3 [cytosol]

44. t_Heme
   Heme [boundary] ⇌ Heme [cytosol]

45. t_Homocysteine
   Homocysteine [boundary] ⇌ Homocysteine [cytosol]

46. t_HYXN
   HYXN [boundary] ⇌ HYXN [cytosol]

47. t_Inosine
   Inosine [boundary] ⇌ Inosine [cytosol]

48. t_LAlanine
   L-Alanine [boundary] ⇌ L-Alanine [cytosol]

49. t_LArabinose
   L-Arabinose [boundary] ⇌ L-Arabinose [cytosol]

50. t_LArginine
   L-Arginine [boundary] ⇌ L-Arginine [cytosol]

51. t_LAsparagine
   L-Asparagine [boundary] ⇌ L-Asparagine [cytosol]

52. t_LAspartate
   L-Aspartate [boundary] ⇌ L-Aspartate [cytosol]

53. t_LCysteine
   L-Cysteine [boundary] ⇌ L-Cysteine [cytosol]

54. t_LGlutamate
   L-Glutamate [boundary] ⇌ L-Glutamate [cytosol]

55. t_LGlutamine
   L-Glutamine [boundary] ⇌ L-Glutamine [cytosol]

56. t_LHistidine
   L-Histidine [boundary] ⇌ L-Histidine [cytosol]

57. t_LInositol
   L-Inositol [boundary] ⇌ L-Inositol [cytosol]

58. t_LIsoleucine
   L-Isoleucine [boundary] ⇌ L-Isoleucine [cytosol]

59. t_LLeucine
   L-Leucine [boundary] ⇌ L-Leucine [cytosol]

60. t_LLysine
   L-Lysine [boundary] ⇌ L-Lysine [cytosol]

61. t_LMethionine
   L-Methionine [boundary] ⇌ L-Methionine [cytosol]

62. t_LPhenylalanine
   L-Phenylalanine [boundary] ⇌ L-Phenylalanine [cytosol]

63. t_LThreonine
   L-Threonine [boundary] ⇌ L-Threonine [cytosol]

64. t_LTryptophan
   L-Tryptophan [boundary] ⇌ L-Tryptophan [cytosol]

65. t_LTyrosine
   L-Tyrosine [boundary] ⇌ L-Tyrosine [cytosol]

66. t_LValine
   L-Valine [boundary] ⇌ L-Valine [cytosol]

67. t_Maltose
   Maltose [boundary] ⇌ Maltose [cytosol]

68. t_Niacin
   Niacin [boundary] ⇌ Niacin [cytosol]

69. t_Ornithine
   Ornithine [boundary] ⇌ Ornithine [cytosol]

70. t_PPi
   PPi [boundary] ⇌ PPi [cytosol]

71. t_XAN
   XAN [boundary] ⇌ XAN [cytosol]

72. t_5Deoxyadenosine
   5'-Deoxyadenosine [boundary] ⇌ 5'-Deoxyadenosine [cytosol]

73. t_Acetoacetate
   Acetoacetate [boundary] ⇌ Acetoacetate [cytosol]

74. t_CysGly
   Cys-Gly [boundary] ⇌ Cys-Gly [cytosol]

75. t_Glycine
   Glycine [boundary] ⇌ Glycine [cytosol]

76. t_Glycolaldehyde
   Glycolaldehyde [boundary] ⇌ Glycolaldehyde [cytosol]

77. t_LProline
   L-Proline [boundary] ⇌ L-Proline [cytosol]

78. t_Maltohexaose
   Maltohexaose [boundary] ⇌ Maltohexaose [cytosol]

79. t_Methanol
   Methanol [boundary] ⇌ Methanol [cytosol]

80. t_NAcetylDglucosamine
   N-Acetyl-D-glucosamine [boundary] ⇌ N-Acetyl-D-glucosamine [cytosol]

81. t_Putrescine
   Putrescine [boundary] ⇌ Putrescine [cytosol]

82. t_Pyridoxal
   Pyridoxal [boundary] ⇌ Pyridoxal [cytosol]

83. t_Riboflavin
   Riboflavin [boundary] ⇌ Riboflavin [cytosol]

84. t_Sorbitol
   Sorbitol [boundary] ⇌ Sorbitol [cytosol]

85. t_Spermidine
   Spermidine [boundary] ⇌ Spermidine [cytosol]

86. t_Sucrose
   Sucrose [boundary] ⇌ Sucrose [cytosol]

87. t_Taurine
   Taurine [boundary] ⇌ Taurine [cytosol]

88. t_Thiamin
   Thiamin [boundary] ⇌ Thiamin [cytosol]

89. t_Thyminose
   Thyminose [boundary] ⇌ Thyminose [cytosol]

90. t_TRHL
   TRHL [boundary] ⇌ TRHL [cytosol]

91. t_Uracil
   Uracil [boundary] ⇌ Uracil [cytosol]

92. t_Uridine
   Uridine [boundary] ⇌ Uridine [cytosol]

93. t_Mn2+
   Mn2+ [boundary] ⇌ Mn2+ [cytosol]

94. t_Formaldehyde
   Formaldehyde [boundary] ⇌ Formaldehyde [cytosol]

95. t_Fumarate
   Fumarate [boundary] ⇌ Fumarate [cytosol]

96. t_Adenine
   Adenine [boundary] ⇌ Adenine [cytosol]

97. t_Nicotinamide
   Nicotinamide [boundary] ⇌ Nicotinamide [cytosol]

98. t_4-Hydroxybenzoate
   4-Hydroxybenzoate [boundary] ⇌ 4-Hydroxybenzoate [cytosol]

99. t_Co2+
   Co2+ [boundary] ⇌ Co2+ [cytosol]

100. t_D-Glutamate
   D-Glutamate [boundary] ⇌ D-Glutamate [cytosol]

101. t_Chorismate
   Chorismate [boundary] ⇌ Chorismate [cytosol]

102. t_Folate
   Folate [boundary] ⇌ Folate [cytosol]

103. t_Siroheme
   Siroheme [boundary] ⇌ Siroheme [cytosol]

104. t_Menaquinone 7
   Menaquinone 7 [boundary] ⇌ Menaquinone 7 [cytosol]

105. NADH dehydrogenase (menaquinone-7 & 4 protons), EC 1.6.5.3
   NADH [cytosol] + 5 H+ [cytosol] + Menaquinone 7 [cytosol] → NAD [cytosol] + mql7 [cytosol] + 4 H+ [extracellularC]

106. NADH dehydrogenase (Menaquinone 7 & 2 protons)
   NADH [cytosol] + 3 H+ [cytosol] + Menaquinone 7 [cytosol] → NAD [cytosol] + mql7 [cytosol] + 2 H+ [extracellularC]

107. t_2-Demethylmenaquinone 8
   2-Demethylmenaquinone 8 [boundary] ⇌ 2-Demethylmenaquinone 8 [cytosol]

108. NADH dehydrogenase (demethylmenaquinone-8 & 3 protons) (periplasm), EC 1.6.5.3
   NADH [cytosol] + 2-Demethylmenaquinone 8 [cytosol] + H+ [extracellularC] → NAD [cytosol] + 2-Demethylmenaquinol 8 [cytosol]

109. NADH dehydrogenase (demethylmenaquinone-8 & 2.8 protons), EC 1.6.5.3
   NADH [cytosol] + 3.8 H+ [cytosol] + 2-Demethylmenaquinone 8 [cytosol] → NAD [cytosol] + 2-Demethylmenaquinol 8 [cytosol] + 2.8 H+ [extracellularC]

110. t_Menaquinone 8
   Menaquinone 8 [boundary] ⇌ Menaquinone 8 [cytosol]

111. NADH dehydrogenase (menaquinone-8 & 3 protons) (periplasm), EC 1.6.5.3
   NADH [cytosol] + 4 H+ [cytosol] + Menaquinone 8 [cytosol] → NAD [cytosol] + Menaquinol 8 [cytosol] + 3 H+ [extracellularC]

112. NADH dehydrogenase (menaquinone-8 & 2 protons), EC 1.6.5.3
   NADH [cytosol] + 3 H+ [cytosol] + Menaquinone 8 [cytosol] → NAD [cytosol] + Menaquinol 8 [cytosol] + 2 H+ [extracellularC]

113. t_Ubiquinone-8
   Ubiquinone-8 [boundary] ⇌ Ubiquinone-8 [cytosol]

114. t_2-Oxobutyrate
   2-Oxobutyrate [boundary] ⇌ 2-Oxobutyrate [cytosol]

115. t_3MOP
   3MOP [boundary] ⇌ 3MOP [cytosol]

116. t_Glycerol-3-phosphate
   Glycerol-3-phosphate [boundary] ⇌ Glycerol-3-phosphate [cytosol]

117. t_H+
   H+ [boundary] ⇌ H+ [cytosol]

118. t_indol
   indol [boundary] ⇌ indol [cytosol]

119. t_Nicotinamide ribonucleotide
   Nicotinamide ribonucleotide [boundary] ⇌ Nicotinamide ribonucleotide [cytosol]

120. t_PAN
   PAN [boundary] ⇌ PAN [cytosol]

121. t_Pyridoxal phosphate
   Pyridoxal phosphate [boundary] ⇌ Pyridoxal phosphate [cytosol]

122. t_Zn2+
   Zn2+ [boundary] ⇌ Zn2+ [cytosol]

123. t_1,2-Diacyl-sn-glycerol dioctadecanoyl
   1,2-Diacyl-sn-glycerol dioctadecanoyl [boundary] ⇌ 1,2-Diacyl-sn-glycerol dioctadecanoyl [cytosol]

124. t_meso-2,6-Diaminopimelate
   meso-2,6-Diaminopimelate [boundary] ⇌ meso-2,6-Diaminopimelate [cytosol]

125. t_L-Serine
   L-Serine [boundary] ⇌ L-Serine [cytosol]

126. t_D-Fructose
   D-Fructose [boundary] ⇌ D-Fructose [cytosol]

127. t_D-Mannose
   D-Mannose [boundary] ⇌ D-Mannose [cytosol]

128. t_L-Fucose
   L-Fucose [boundary] ⇌ L-Fucose [cytosol]

129. t_Arabinan
   Arabinan [boundary] ⇌ Arabinan [cytosol]

130. t_Starch
   Starch [boundary] ⇌ Starch [cytosol]

131. t_octanoate
   octanoate [boundary] ⇌ octanoate [cytosol]

132. t_Melibiose
   Melibiose [boundary] ⇌ Melibiose [cytosol]

133. t_Amylose
   Amylose [boundary] ⇌ Amylose [cytosol]

134. t_Raffinose_Melitose
   Melitose [boundary] ⇌ Melitose [cytosol]

135. t_Isovaleric_acid
   Isovaleric acid [boundary] ⇌ Isovaleric acid [cytosol]

136. t_H2O2
   H2O2 [boundary] ⇌ H2O2 [cytosol]

137. t_Nitric_oxide
   NO [boundary] ⇌ NO [cytosol]

138. NADH dehydrogenase (ubiquinone-8 & 3 protons) (periplasm), EC 1.6.5.3
   NADH [cytosol] + 4 H+ [cytosol] + Ubiquinone-8 [cytosol] → NAD [cytosol] + Ubiquinol-8 [cytosol] + 3 H+ [extracellularC]

139. NADH:ubiquinone oxidoreductase, EC 1.6.5.3, 1.6.99.3
   QH2 [cytosol] → Q [cytosol] + 2 H+ [extracellularC]

140. NADH dehydrogenase (ubiquinone-8 & 4 protons), EC 1.6.5.3
   NADH [cytosol] + 5 H+ [cytosol] + Ubiquinone-8 [cytosol] → NAD [cytosol] + Ubiquinol-8 [cytosol] + 4 H+ [extracellularC]

141. NADH dehydrogenase (methylmenaquinone-7 & 4 protons), EC 1.6.5.3
   NADH [cytosol] + 5 H+ [cytosol] + methylmenaquinone 7 [cytosol] → NAD [cytosol] + methymenaquinol 7 [cytosol] + 4 H+ [extracellularC]

142. NADH dehydrogenase (ubiquinone-8 & 3.5 protons), EC 1.6.5.3
   NADH [cytosol] + 4.5 H+ [cytosol] + Ubiquinone-8 [cytosol] → NAD [cytosol] + Ubiquinol-8 [cytosol] + 3.5 H+ [extracellularC]

143. t_Sulfite
   Sulfite [boundary] ⇌ Sulfite [cytosol]